EMBL GEMs Phormidium ambiguum IAM M 71: Methylglyoxal Metabolism
Organism: Phormidium ambiguum IAM M 71
5 reactions and 10 genes.
The model file names no subsystems; reactions are grouped by the subsystem or pathway that their identifiers have in BiGG, VMH, KEGG or MetaCyc, so a group may be only a fragment of its pathway.

- Dihydroxyacetone phosphate -> Methylglyoxal + Phosphate in the cytosol. Methylglyoxal synthase (EC 4.2.3.3), encoded by WP_073592065.1 (can also be spontaneous).
- H+ + Methylglyoxal + NADPH -> Acetol + NADP+ in the cytosol. Aldose reductase (methylglyoxal) (EC 1.1.1.-), encoded by WP_073592016.1 or WP_073593211.1 or WP_073596389.1 or WP_073597099.1.
- H+ + Methylglyoxal + NADPH -> L-Lactaldehyde + NADP+ in the cytosol. L-Lactaldehyde:NADP+ 1-oxidoreductase (EC 1.2.1.49), encoded by WP_073597233.1.
- Reduced glutathione + Methylglyoxal -> (R)-S-Lactoylglutathione in the cytosol. Lactoylglutathione lyase (EC 4.4.1.5), encoded by WP_073595367.1 or WP_073595505.1.
- H2O + (R)-S-Lactoylglutathione -> Reduced glutathione + H+ + D-Lactate in the cytosol. Hydroxyacylglutathione hydrolase (EC 3.1.2.6), encoded by WP_073592794.1 or WP_073593636.1.